RNA biosynthesis (part 2 of 2)
Chenopodium quinoa, MapMan bin assignment (PLAZA 5.0)

Identifier: 15
Child terms with annotated genes: RNA biosynthesis > DNA-dependent RNA polymerase (Pol) complexes (54); RNA biosynthesis > RNA polymerase I-dependent transcription (16); RNA biosynthesis > RNA polymerase II-dependent transcription (283); RNA biosynthesis > RNA polymerase III-dependent transcription (36); RNA biosynthesis > transcriptional regulation (2204); RNA biosynthesis > organelle machinery (138)

RNA biosynthesis > transcriptional regulation, continued:
AUR62035176, AUR62035186, AUR62035190, AUR62035194, AUR62035220, AUR62035221, AUR62035237, AUR62035238, AUR62035283, AUR62035292, AUR62035339, AUR62035366, AUR62035367, AUR62035382, AUR62035399, AUR62035405, AUR62035406, AUR62035415, AUR62035435, AUR62035439, AUR62035463, AUR62035466, AUR62035514, AUR62035608, AUR62035635,
AUR62035700, AUR62035717, AUR62035755, AUR62035882, AUR62035973, AUR62036035, AUR62036059, AUR62036096, AUR62036158, AUR62036162, AUR62036210, AUR62036235, AUR62036367, AUR62036372, AUR62036449, AUR62036460, AUR62036505, AUR62036523, AUR62036527, AUR62036543, AUR62036571, AUR62036595, AUR62036643, AUR62036664, AUR62036716,
AUR62036822, AUR62036945, AUR62036991, AUR62037034, AUR62037070, AUR62037256, AUR62037317, AUR62037338, AUR62037364, AUR62037389, AUR62037392, AUR62037417, AUR62037440, AUR62037465, AUR62037478, AUR62037488, AUR62037509, AUR62037552, AUR62037692, AUR62037715, AUR62037832, AUR62037860, AUR62037870, AUR62037872, AUR62037899,
AUR62037940, AUR62038015, AUR62038049, AUR62038058, AUR62038081, AUR62038082, AUR62038118, AUR62038140, AUR62038143, AUR62038167, AUR62038169, AUR62038184, AUR62038238, AUR62038255, AUR62038262, AUR62038308, AUR62038319, AUR62038329, AUR62038383, AUR62038444, AUR62038445, AUR62038600, AUR62038620, AUR62038648, AUR62038662,
AUR62038708, AUR62038713, AUR62038742, AUR62038804, AUR62038847, AUR62038851, AUR62038863, AUR62038988, AUR62038992, AUR62039041, AUR62039054, AUR62039063, AUR62039078, AUR62039100, AUR62039122, AUR62039123, AUR62039129, AUR62039151, AUR62039155, AUR62039219, AUR62039220, AUR62039322, AUR62039327, AUR62039334, AUR62039335,
AUR62039343, AUR62039448, AUR62039493, AUR62039523, AUR62039546, AUR62039579, AUR62039601, AUR62039627, AUR62039675, AUR62039676, AUR62039694, AUR62039741, AUR62039753, AUR62039795, AUR62039796, AUR62039797, AUR62039802, AUR62039824, AUR62039832, AUR62039840, AUR62039843, AUR62039862, AUR62039913, AUR62039930, AUR62039956,
AUR62039984, AUR62039999, AUR62040002, AUR62040033, AUR62040076, AUR62040120, AUR62040157, AUR62040238, AUR62040261, AUR62040305, AUR62040309, AUR62040434, AUR62040457, AUR62040464, AUR62040500, AUR62040529, AUR62040530, AUR62040582, AUR62040587, AUR62040652, AUR62040656, AUR62040660, AUR62040661, AUR62040662, AUR62040679,
AUR62040706, AUR62040851, AUR62040881, AUR62040882, AUR62040889, AUR62040941, AUR62040948, AUR62041016, AUR62041079, AUR62041091, AUR62041165, AUR62041175, AUR62041275, AUR62041277, AUR62041375, AUR62041424, AUR62041433, AUR62041463, AUR62041559, AUR62041572, AUR62041578, AUR62041580, AUR62041589, AUR62041687, AUR62041705,
AUR62041836, AUR62041837, AUR62041889, AUR62041894, AUR62041943, AUR62041986, AUR62042023, AUR62042175, AUR62042190, AUR62042266, AUR62042276, AUR62042430, AUR62042441, AUR62042467, AUR62042556, AUR62042573, AUR62042615, AUR62042629, AUR62042707, AUR62042708, AUR62042737, AUR62042786, AUR62042792, AUR62042857, AUR62042871,
AUR62042876, AUR62042889, AUR62042938, AUR62043029, AUR62043079, AUR62043106, AUR62043163, AUR62043180, AUR62043200, AUR62043211, AUR62043235, AUR62043310, AUR62043321, AUR62043402, AUR62043441, AUR62043452, AUR62043497, AUR62043516, AUR62043517, AUR62043574, AUR62043685, AUR62043707, AUR62043713, AUR62043741, AUR62043747,
AUR62043760, AUR62044004, AUR62044128, AUR62044191, AUR62044212, AUR62044224, AUR62044226, AUR62044382, AUR62044390, AUR62044420, AUR62044470, AUR62044486, AUR62044546, AUR62044613, AUR62044651, AUR62044655, AUR62044764, AUR62044773, AUR62044774, LOC110681643, LOC110681715, LOC110681788, LOC110681789, LOC110681802, LOC110681826,
LOC110681923, LOC110681947, LOC110681949, LOC110681996, LOC110682013, LOC110682039, LOC110682063, LOC110682067, LOC110682074, LOC110682129, LOC110682165, LOC110682168, LOC110682217, LOC110682220, LOC110682222, LOC110682259, LOC110682304, LOC110682321, LOC110682343, LOC110682359, LOC110682415, LOC110682455, LOC110682459, LOC110682462, LOC110682478,
LOC110682499, LOC110682536, LOC110682575, LOC110682578, LOC110682673, LOC110682888, LOC110682955, LOC110682982, LOC110682998, LOC110683013, LOC110683068, LOC110683082, LOC110683236, LOC110683329, LOC110683417, LOC110683501, LOC110683551, LOC110683568, LOC110683583, LOC110683584, LOC110683604, LOC110683776, LOC110683968, LOC110683969, LOC110683995,
LOC110684007, LOC110684032, LOC110684037, LOC110684038, LOC110684039, LOC110684109, LOC110684112, LOC110684172, LOC110684199, LOC110684223, LOC110684224, LOC110684358, LOC110684377, LOC110684379, LOC110684406, LOC110684410, LOC110684437, LOC110684543, LOC110684644, LOC110684651, LOC110684748, LOC110684801, LOC110684871, LOC110684872, LOC110685095,
LOC110685275, LOC110685315, LOC110685337, LOC110685339, LOC110685383, LOC110685429, LOC110685474, LOC110685636, LOC110685646, LOC110685755, LOC110685761, LOC110685784, LOC110685787, LOC110685841, LOC110685896, LOC110686047, LOC110686089, LOC110686090, LOC110686092, LOC110686167, LOC110686191, LOC110686196, LOC110686200, LOC110686333, LOC110686353,
LOC110686370, LOC110686408, LOC110686417, LOC110686431, LOC110686586, LOC110686605, LOC110686850, LOC110687637, LOC110687654, LOC110687707, LOC110687766, LOC110687809, LOC110687875, LOC110687884, LOC110687927, LOC110688032, LOC110688060, LOC110688066, LOC110688091, LOC110688113, LOC110688135, LOC110688145, LOC110688150, LOC110688152, LOC110688184,
LOC110688227, LOC110688305, LOC110688396, LOC110688397, LOC110688401, LOC110688475, LOC110688696, LOC110688701, LOC110688724, LOC110688854, LOC110688900, LOC110688921, LOC110689047, LOC110689130, LOC110689144, LOC110689547, LOC110689589, LOC110689602, LOC110689718, LOC110690364, LOC110690622, LOC110690690, LOC110690698, LOC110690703, LOC110690718,
LOC110690777, LOC110690864, LOC110691207, LOC110691215, LOC110691246, LOC110691257, LOC110691264, LOC110691272, LOC110692100, LOC110692148, LOC110692202, LOC110692212, LOC110692233, LOC110692235, LOC110692418, LOC110692575, LOC110692644, LOC110692650, LOC110692655, LOC110692682, LOC110692693, LOC110692708, LOC110692760, LOC110693138, LOC110693232,
LOC110693447, LOC110693452, LOC110693480, LOC110693510, LOC110693512, LOC110693569, LOC110693625, LOC110693686, LOC110693688, LOC110693708, LOC110693709, LOC110693750, LOC110693804, LOC110693812, LOC110693862, LOC110693878, LOC110693928, LOC110693935, LOC110693965, LOC110694041, LOC110694167, LOC110694200, LOC110694208, LOC110694210, LOC110694527,
LOC110694532, LOC110694643, LOC110694699, LOC110694959, LOC110694971, LOC110695234, LOC110695396, LOC110695486, LOC110696172, LOC110696293, LOC110696339, LOC110696474, LOC110696488, LOC110696521, LOC110696563, LOC110696607, LOC110696735, LOC110696774, LOC110696979, LOC110697487, LOC110697496, LOC110697649, LOC110697758, LOC110697829, LOC110697837,
LOC110697862, LOC110697899, LOC110698005, LOC110698104, LOC110698105, LOC110698120, LOC110698308, LOC110698338, LOC110698357, LOC110698454, LOC110698455, LOC110698458, LOC110698549, LOC110698571, LOC110698586, LOC110698614, LOC110698661, LOC110698769, LOC110699011, LOC110699111, LOC110699160, LOC110699181, LOC110699211, LOC110699222, LOC110699230,
LOC110699302, LOC110699335, LOC110699343, LOC110699426, LOC110699448, LOC110699465, LOC110699565, LOC110699588, LOC110699629, LOC110699740, LOC110700072, LOC110700166, LOC110700292, LOC110700448, LOC110700464, LOC110700490, LOC110700532, LOC110700566, LOC110700594, LOC110700605, LOC110700608, LOC110700618, LOC110700779, LOC110700793, LOC110700857,
LOC110700872, LOC110700961, LOC110700989, LOC110701023, LOC110701031, LOC110701089, LOC110701094, LOC110701100, LOC110701221, LOC110701254, LOC110701289, LOC110701374, LOC110701459, LOC110701473, LOC110701477, LOC110701524, LOC110701525, LOC110701529, LOC110701897, LOC110701898, LOC110702003, LOC110702078, LOC110702175, LOC110702259, LOC110702384,
LOC110702426, LOC110702428, LOC110702431, LOC110702439, LOC110702482, LOC110702506, LOC110702525, LOC110702527, LOC110702580, LOC110702604, LOC110702616, LOC110702639, LOC110702720, LOC110703157, LOC110703186, LOC110703348, LOC110703377, LOC110703435, LOC110703442, LOC110703494, LOC110703495, LOC110703814, LOC110704344, LOC110704404, LOC110704415,
LOC110704506, LOC110704548, LOC110704606, LOC110704622, LOC110704656, LOC110704696, LOC110704704, LOC110704828, LOC110704922, LOC110704979, LOC110705094, LOC110705102, LOC110705169, LOC110705171, LOC110705180, LOC110705199, LOC110705289, LOC110705424, LOC110705456, LOC110705504, LOC110705556, LOC110705604, LOC110705615, LOC110705651, LOC110705677,
LOC110705716, LOC110705731, LOC110705736, LOC110705762, LOC110705778, LOC110705817, LOC110705819, LOC110706232, LOC110706246, LOC110706252, LOC110706264, LOC110706295, LOC110706296, LOC110706299, LOC110706331, LOC110706348, LOC110706383, LOC110706462, LOC110706702, LOC110706730, LOC110706778, LOC110706924, LOC110706942, LOC110706943, LOC110706953,
LOC110706956, LOC110707075, LOC110707171, LOC110707208, LOC110707211, LOC110707244, LOC110707295, LOC110707299, LOC110707308, LOC110707446, LOC110707462, LOC110707468, LOC110707473, LOC110707559, LOC110707621, LOC110708224, LOC110708734, LOC110709073, LOC110709121, LOC110709239, LOC110709279, LOC110709409, LOC110709410, LOC110709577, LOC110709653,
LOC110709750, LOC110709793, LOC110709806, LOC110709809, LOC110709852, LOC110709853, LOC110709935, LOC110709944, LOC110709972, LOC110710109, LOC110710194, LOC110710253, LOC110710297, LOC110710347, LOC110710362, LOC110710397, LOC110710476, LOC110710535, LOC110710925, LOC110711039, LOC110711125, LOC110711226, LOC110711262, LOC110711380, LOC110711395,
LOC110711480, LOC110711488, LOC110711531, LOC110711575, LOC110711601, LOC110711608, LOC110711633, LOC110711821, LOC110711822, LOC110711829, LOC110711879, LOC110711921, LOC110712167, LOC110712295, LOC110712300, LOC110712402, LOC110712694, LOC110712745, LOC110712783, LOC110712878, LOC110712881, LOC110712886, LOC110712890, LOC110712952, LOC110712962,
LOC110713009, LOC110713109, LOC110713207, LOC110713231, LOC110713381, LOC110713395, LOC110713643, LOC110713720, LOC110713733, LOC110713909, LOC110713922, LOC110714041, LOC110714054, LOC110714058, LOC110714081, LOC110714101, LOC110714140, LOC110714174, LOC110714183, LOC110714268, LOC110714282, LOC110714290, LOC110714293, LOC110714299, LOC110714364,
LOC110714573, LOC110714585, LOC110714587, LOC110714590, LOC110714609, LOC110714634, LOC110714638, LOC110714718, LOC110714731, LOC110714749, LOC110714784, LOC110714788, LOC110714795, LOC110714964, LOC110715280, LOC110715407, LOC110715732, LOC110715753, LOC110715758, LOC110715854, LOC110715974, LOC110716109, LOC110716129, LOC110716142, LOC110716147,
LOC110716389, LOC110716428, LOC110716784, LOC110716924, LOC110717076, LOC110717259, LOC110717338, LOC110717348, LOC110717368, LOC110717375, LOC110717461, LOC110717463, LOC110717536, LOC110717663, LOC110717775, LOC110717859, LOC110717890, LOC110717907, LOC110717954, LOC110718025, LOC110718026, LOC110718134, LOC110718144, LOC110718181, LOC110718216,
LOC110718234, LOC110718268, LOC110718284, LOC110718290, LOC110718296, LOC110718370, LOC110719250, LOC110719799, LOC110719989, LOC110720001, LOC110720277, LOC110720279, LOC110720286, LOC110720292, LOC110720406, LOC110720666, LOC110720851, LOC110720903, LOC110720931, LOC110721084, LOC110721139, LOC110721172, LOC110721313, LOC110721333, LOC110721401,
LOC110721424, LOC110721484, LOC110721809, LOC110721818, LOC110722224, LOC110722228, LOC110722232, LOC110722283, LOC110722307, LOC110722316, LOC110722328, LOC110722475, LOC110722558, LOC110722576, LOC110722668, LOC110722682, LOC110722716, LOC110722728, LOC110722774, LOC110722782, LOC110722784, LOC110722810, LOC110722830, LOC110722837, LOC110723242,
LOC110723272, LOC110723316, LOC110723360, LOC110723559, LOC110724362, LOC110724364, LOC110724651, LOC110724697, LOC110724698, LOC110724724, LOC110724727, LOC110724741, LOC110724753, LOC110724760, LOC110724762, LOC110724880, LOC110724952, LOC110724976, LOC110724982, LOC110725127, LOC110725171, LOC110725185, LOC110725193, LOC110725208, LOC110725272,
LOC110725302, LOC110725329, LOC110725455, LOC110725559, LOC110725606, LOC110725614, LOC110725620, LOC110725693, LOC110725807, LOC110725837, LOC110725876, LOC110726037, LOC110726109, LOC110726179, LOC110726242, LOC110726382, LOC110726427, LOC110726438, LOC110726443, LOC110726453, LOC110726484, LOC110726509, LOC110726549, LOC110726579, LOC110726622,
LOC110726634, LOC110726777, LOC110726826, LOC110727032, LOC110727154, LOC110727223, LOC110727422, LOC110727546, LOC110727626, LOC110727666, LOC110727731, LOC110727790, LOC110727821, LOC110727828, LOC110727937, LOC110728103, LOC110728119, LOC110728122, LOC110728447, LOC110728829, LOC110728844, LOC110729106, LOC110729111, LOC110729384, LOC110729417,
LOC110729452, LOC110729498, LOC110729512, LOC110729518, LOC110729570, LOC110729582, LOC110729600, LOC110729635, LOC110729670, LOC110729692, LOC110729704, LOC110729715, LOC110729726, LOC110729765, LOC110729800, LOC110729803, LOC110729819, LOC110729852, LOC110729853, LOC110729974, LOC110729994, LOC110730082, LOC110730123, LOC110730144, LOC110730169,
LOC110730193, LOC110730221, LOC110730231, LOC110730305, LOC110730357, LOC110730398, LOC110730447, LOC110730454, LOC110730642, LOC110730655, LOC110730820, LOC110730863, LOC110730933, LOC110730982, LOC110731228, LOC110731310, LOC110731377, LOC110731395, LOC110731447, LOC110731499, LOC110731513, LOC110731526, LOC110731563, LOC110731621, LOC110731636,
LOC110731664, LOC110731692, LOC110731701, LOC110731738, LOC110731787, LOC110731789, LOC110731794, LOC110731857, LOC110732058, LOC110732231, LOC110732238, LOC110732260, LOC110732261, LOC110732308, LOC110732310, LOC110732320, LOC110732374, LOC110732410, LOC110732487, LOC110732502, LOC110732531, LOC110732541, LOC110732543, LOC110732578, LOC110732602,
LOC110732643, LOC110732723, LOC110732736, LOC110732748, LOC110732908, LOC110732923, LOC110732960, LOC110732966, LOC110733009, LOC110733043, LOC110733118, LOC110733129, LOC110733144, LOC110733878, LOC110733880, LOC110733917, LOC110733919, LOC110734091, LOC110734115, LOC110734212, LOC110734218, LOC110734225, LOC110734262, LOC110734297, LOC110734359,
LOC110734380, LOC110734388, LOC110734389, LOC110734422, LOC110734445, LOC110734518, LOC110734528, LOC110734541, LOC110734893, LOC110735005, LOC110735031, LOC110735049, LOC110735173, LOC110735198, LOC110735238, LOC110735253, LOC110735265, LOC110735329, LOC110735861, LOC110735999, LOC110736034, LOC110736035, LOC110736081, LOC110736135, LOC110736169,
LOC110736224, LOC110736256, LOC110736269, LOC110736273, LOC110736285, LOC110736288, LOC110736313, LOC110736354, LOC110736425, LOC110736431, LOC110736439, LOC110736449, LOC110736474, LOC110736547, LOC110736553, LOC110736579, LOC110736596, LOC110736620, LOC110736650, LOC110736651, LOC110736704, LOC110736811, LOC110736889, LOC110737062, LOC110737088,
LOC110737092, LOC110737123, LOC110737126, LOC110737154, LOC110737155, LOC110737279, LOC110737571, LOC110737577, LOC110737693, LOC110737698, LOC110737760, LOC110737770, LOC110737776, LOC110737798, LOC110737854, LOC110737994, LOC110737999, LOC110738034, LOC110738055, LOC110738063, LOC110738140, LOC110738211, LOC110738221, LOC110738290, LOC110738529,
LOC110738530, LOC110738544, LOC110738730, LOC110738737, LOC110738796, LOC110738874, LOC110738887, LOC110738948, LOC110738978, LOC110739078, LOC110739176, LOC110739177, LOC110739241, LOC110739290, LOC110739300, LOC110739624, LOC110739757, LOC110739966, LOC110740044, LOC110740056, LOC110740059, LOC110740066, LOC110740083, LOC110740093, LOC110740143,
LOC110740154, LOC110740222, LOC110740298, LOC110740300

RNA biosynthesis > organelle machinery (138):
- AUR62002619
- AUR62002686
- AUR62006007
- AUR62006269
- AUR62006392
- AUR62006400
- AUR62006401
- AUR62006402
- AUR62006409
- AUR62006410
- AUR62006412
- AUR62006413
- AUR62006414
- AUR62010216
- AUR62010416
- AUR62010480
- AUR62011331
- AUR62012057
- AUR62012663
- AUR62014094
- AUR62014296
- AUR62014506
- AUR62015997
- AUR62016730
- AUR62016738
- AUR62016799
- AUR62018050
- AUR62019303
- AUR62019340
- AUR62020042
- AUR62021204
- AUR62021340
- AUR62021530
- AUR62021792
- AUR62021991
- AUR62022324
- AUR62023140
- AUR62023431
- AUR62024082
- AUR62024319
- AUR62024774
- AUR62024839
- AUR62025863
- AUR62026580
- AUR62026890
- AUR62028384
- AUR62029733
- AUR62029734
- AUR62029736
- AUR62029742
- AUR62029744
- AUR62029758
- AUR62029775
- AUR62030035
- AUR62030123
- AUR62030413
- AUR62032380
- AUR62032445
- AUR62032474
- AUR62034384
- AUR62034956
- AUR62034974
- AUR62035555
- AUR62037039
- AUR62038029
- AUR62039407
- AUR62039653
- AUR62040329
- AUR62040658
- AUR62041195
- AUR62041644
- AUR62041650
- AUR62041877
- AUR62041992
- AUR62043070
- AUR62043406
- AUR62044744
- LOC110682184 (transcription termination factor MTERF6, chloroplastic/mitochondrial-like)
- LOC110683419 (superoxide dismutase [Fe] 3, chloroplastic-like)
- LOC110685939 (uncharacterized LOC110685939)
- LOC110686050 (DNA-directed RNA polymerase 1B, mitochondrial-like)
- LOC110686098 (fructokinase-like 2, chloroplastic)
- LOC110686187 (UDP-N-acetylmuramoyl-L-alanyl-D-glutamate--2,6-diaminopimelate ligase-like)
- LOC110688303 (superoxide dismutase [Fe] 3, chloroplastic-like)
- LOC110690687 (trans-resveratrol di-O-methyltransferase-like)
- LOC110690699 (uncharacterized LOC110690699)
- LOC110690700 (transcription termination factor MTERF9, chloroplastic-like)
- LOC110690701 (transcription termination factor MTERF9, chloroplastic-like)
- LOC110690702 (uncharacterized LOC110690702)
- LOC110690781 (uncharacterized LOC110690781)
- LOC110697679 (RNA polymerase sigma factor sigF, chloroplastic-like)
- LOC110698464 (transcription termination factor MTERF2, chloroplastic-like)
- LOC110698617 (uncharacterized GTP-binding protein YjiA-like)
- LOC110700307 (protein PEP-RELATED DEVELOPMENT ARRESTED 1, chloroplastic-like)
- LOC110700483 (pentatricopeptide repeat-containing protein At1g74850, chloroplastic-like)
- LOC110700657 (uncharacterized LOC110700657)
- LOC110701413 (uncharacterized LOC110701413)
- LOC110701594 (uncharacterized LOC110701594)
- LOC110702856 (protein PLASTID TRANSCRIPTIONALLY ACTIVE 10-like)
- LOC110703209 (uncharacterized GTP-binding protein YjiA-like)
- LOC110705511 (RNA polymerase sigma factor sigC-like)
- LOC110705749 (DNA-directed RNA polymerase 2, chloroplastic/mitochondrial-like)
- LOC110706556 (uncharacterized LOC110706556)
- LOC110706955 (transcription termination factor MTERF9, chloroplastic)
- LOC110709633 (uncharacterized LOC110709633)
- LOC110711680 (uncharacterized LOC110711680)
- LOC110713656 (protein PLASTID REDOX INSENSITIVE 2-like)
- LOC110714343 (uncharacterized LOC110714343)
- LOC110714873 (uncharacterized LOC110714873)
- LOC110715796 (protein PLASTID TRANSCRIPTIONALLY ACTIVE 12-like)
- LOC110715973 (DNA-directed RNA polymerase 3B, chloroplastic-like)
- LOC110721212 (DNA-directed RNA polymerase 1B, mitochondrial-like)
- LOC110721515 (transcription termination factor MTEF18, mitochondrial-like)
- LOC110721696 (fructokinase-like 2, chloroplastic)
- LOC110721879 (DNA-directed RNA polymerase 3B, chloroplastic-like)
- LOC110722654 (UDP-N-acetylmuramoyl-L-alanyl-D-glutamate--2,6-diaminopimelate ligase-like)
- LOC110722762 (transcription termination factor MTEF1, chloroplastic-like)
- LOC110724582 (transcription termination factor MTERF2, chloroplastic-like)
- LOC110724971 (protein PLASTID TRANSCRIPTIONALLY ACTIVE 14-like)
- LOC110725262 (uncharacterized LOC110725262)
- LOC110725730 (uncharacterized LOC110725730)
- LOC110726562 (pentatricopeptide repeat-containing protein At1g74850, chloroplastic-like)
- LOC110727453 (protein PEP-RELATED DEVELOPMENT ARRESTED 1, chloroplastic-like)
- LOC110727654 (transcription termination factor MTERF9, chloroplastic-like)
- LOC110728464 (protein PLASTID TRANSCRIPTIONALLY ACTIVE 7-like)
- LOC110728512 (transcription termination factor MTEF1, chloroplastic-like)
- LOC110729213 (RNA polymerase sigma factor sigE, chloroplastic/mitochondrial-like)
- LOC110731230 (transcription termination factor MTERF9, chloroplastic-like)
- LOC110731277 (uncharacterized LOC110731277)
- LOC110731288 (uncharacterized LOC110731288)
- LOC110731537 (uncharacterized LOC110731537)
- LOC110732060 (fructokinase-like 1, chloroplastic)
- LOC110732297 (transcription termination factor MTEF1, chloroplastic-like)
- LOC110732671 (uncharacterized GTP-binding protein YjiA-like)
- LOC110736221 (transcription termination factor MTERF2, chloroplastic-like)
- LOC110736735 (uncharacterized LOC110736735)
- LOC110738902 (transcription termination factor MTERF8, chloroplastic-like)
- LOC110740230 (RNA polymerase sigma factor sigC-like)
